Amino acid biosynthesis

Organism: Oryza punctata
Source: Plant Reactome R-OPU-5655122; GO: amino acid biosynthetic process (GO:0008652)

Inferred computationally, by protein orthology, from the curated rice pathway; names of forms and residue numbers follow that pathway's proteins.

Part of: Amino acid metabolism
Sub-pathways:
- Alanine biosynthesis III
- Beta-alanine biosynthesis I
- Beta-alanine biosynthesis II
- Beta-alanine biosynthesis III
- Arginine biosynthesis
- Arginine biosynthesis II (acetyl cycle)
- Arginine degradation
- Asparagine biosynthesis
- Asparagine biosynthesis III
- Aspartate biosynthesis I
- Canavanine biosynthesis
- Citrulline biosynthesis
- Cysteine biosynthesis I
- Glutamate biosynthesis I
- Glutamate biosynthesis IV
- Glutamate biosynthesis V
- Glutamine biosynthesis I
- Glycine biosynthesis I
- Histidine biosynthesis I
- Homocysteine biosynthesis
- Homoserine biosynthesis
- Isoleucine biosynthesis from threonine
- Leucine biosynthesis
- Lysine biosynthesis I
- Lysine biosynthesis II
- Lysine biosynthesis VI
- Methionine biosynthesis II
- Ornithine biosynthesis
- Phenylalanine biosynthesis I
- Tryptophan biosynthesis
- Proline biosynthesis I
- Proline biosynthesis V (from arginine)
- Threonine biosynthesis from homoserine
- Valine biosynthesis
- Chorismate biosynthesis
- Glycine betaine biosynthesis III

Members (sub-pathways included) (162): OPUNC01G00180, OPUNC01G03580, OPUNC01G03620, OPUNC01G08210, OPUNC01G10040, OPUNC01G10980, OPUNC01G11020, OPUNC01G16700, OPUNC01G23980, OPUNC01G24830, OPUNC01G26680, OPUNC01G27290, OPUNC01G28230, OPUNC01G29030, OPUNC01G30770, OPUNC01G31040, OPUNC01G33440, OPUNC01G37540, OPUNC01G41610, OPUNC01G42800, OPUNC01G44870, OPUNC02G01420, OPUNC02G01930, OPUNC02G04630, OPUNC02G05380, OPUNC02G09000, OPUNC02G10180, OPUNC02G10700, OPUNC02G11930, OPUNC02G13530, OPUNC02G13600, OPUNC02G15980, OPUNC02G18090, OPUNC02G20650, OPUNC02G21010, OPUNC02G21480, OPUNC02G24100, OPUNC02G26050, OPUNC02G26260, OPUNC02G27000, OPUNC02G27130, OPUNC02G27200, OPUNC02G27280, OPUNC02G29370, OPUNC02G29390, OPUNC02G29480, OPUNC02G30090, OPUNC02G33180, OPUNC03G00370, OPUNC03G01340, OPUNC03G01840, OPUNC03G02490, OPUNC03G02500, OPUNC03G02660, OPUNC03G06660, OPUNC03G06760, OPUNC03G08470, OPUNC03G08600, OPUNC03G09950, OPUNC03G10590, OPUNC03G11130, OPUNC03G12180, OPUNC03G12730, OPUNC03G13040, OPUNC03G13130, OPUNC03G13640, OPUNC03G18800, OPUNC03G21000, OPUNC03G23880, OPUNC03G28950, OPUNC03G28980, OPUNC03G29200, OPUNC03G30600, OPUNC03G30690, OPUNC03G31190, OPUNC03G32010, OPUNC03G33630, OPUNC03G34460, OPUNC03G34500, OPUNC03G36620, OPUNC03G38150, OPUNC04G00390, OPUNC04G04600, OPUNC04G08630, OPUNC04G08780, OPUNC04G09590, OPUNC04G13020, OPUNC04G13080, OPUNC04G14040, OPUNC04G14480, OPUNC04G17900, OPUNC04G19140, OPUNC04G20150, OPUNC04G22940, OPUNC04G24430, OPUNC04G25650, OPUNC05G01770, OPUNC05G15390, OPUNC05G16550, OPUNC05G17490, OPUNC05G21220, OPUNC05G21450, OPUNC05G22360, OPUNC05G22780, OPUNC05G24160, OPUNC06G01960, OPUNC06G04740, OPUNC06G07740, OPUNC06G09720, OPUNC06G12890, OPUNC06G13160, OPUNC06G16160, OPUNC06G19640, OPUNC06G21780, OPUNC07G03310, OPUNC07G05030, OPUNC07G09960, OPUNC07G13410, OPUNC07G14750, OPUNC07G18320, OPUNC07G20790, OPUNC07G21260, OPUNC07G23470, OPUNC07G25670, OPUNC07G25770, OPUNC08G01580, OPUNC08G02080, OPUNC08G05150, OPUNC08G07210, OPUNC08G10590, OPUNC08G14250, OPUNC08G16460, OPUNC08G18440, OPUNC08G21210, OPUNC08G21560, OPUNC09G03750, OPUNC09G05580, OPUNC09G06600, OPUNC09G10220, OPUNC09G10270, OPUNC09G12370, OPUNC09G16300, OPUNC09G18260, OPUNC10G12800, OPUNC10G14710, OPUNC10G16040, OPUNC10G16160, OPUNC10G17220, OPUNC10G17290, OPUNC10G18090, OPUNC11G01470, OPUNC11G02400, OPUNC11G08250, OPUNC11G15980, OPUNC11G17690, OPUNC12G02350, OPUNC12G06470, OPUNC12G08070, OPUNC12G15250, OPUNC12G16560, OPUNC12G17480, OPUNC12G17570